A KEGG organism pathway
Organism: Roseovarius rhodophyticola (Prokaryotes > Bacteria > Alphaproteobacteria > Roseovarius)
Derived from the reference map by orthology, which does not show that the pathway is active here.
Only part of this genome's gene assignments is listed here.

## Reactions
- 3-Cyano-L-alanine => gamma-Glutamyl-beta-cyanoalanine. 3-Cyano-L-alanine + L-Glutamate <=> gamma-Glutamyl-beta-cyanoalanine + H2O (R03970, EC 2.3.2.2). Catalysed by gamma-glutamyltranspeptidase / glutathione hydrolase: RZS32_005235.
- 3-Aminopropiononitrile => gamma-Glutamyl-beta-aminopropiononitrile. 3-Aminopropiononitrile + L-Glutamate <=> gamma-Glutamyl-beta-aminopropiononitrile + H2O (R03971, EC 2.3.2.2). Catalysed by gamma-glutamyltranspeptidase / glutathione hydrolase: RZS32_005235.

This pathway is Cyanoamino acid metabolism - Roseovarius rhodophyticola.
KEGG pathway rrl00460
Class: Metabolism > Metabolism of other amino acids
